Cysteine and methionine metabolism - Mucilaginibacter empetricola
KEGG pathway memp00270
Organism: Mucilaginibacter empetricola (Prokaryotes > Bacteria > Bacteroidota > Mucilaginibacter)
The steps and any description are KEGG's general ones. This genome's genes are matched to them by orthology.
Only part of this genome's gene assignments is listed here.
Class: Metabolism > Amino acid metabolism

Methionine degradation (module M00035, partly present):
1) L-Methionine => S-Adenosyl-L-methionine. Orthophosphate + Diphosphate + S-Adenosyl-L-methionine <=> ATP + L-Methionine + H2O (R00177, EC 2.5.1.6). Catalysed by S-adenosylmethionine synthetase: metK (HDF24_09300).
2) S-Adenosyl-L-methionine => S-Adenosyl-L-homocysteine. Reaction R04858.
3) S-Adenosyl-L-homocysteine => L-Homocysteine. S-Adenosyl-L-homocysteine + H2O <=> Adenosine + L-Homocysteine (R00192, EC 3.13.2.1). Catalysed by adenosylhomocysteinase: ahcY (HDF24_06710).
4) L-Serine + L-Homocysteine => L-Cystathionine. Reaction R01290.
